UDP-N-acetyl-alpha-D-glucosamine biosynthesis in Mionectes macconnelli

Class: Nucleotide-sugar biosynthesis. Proteins placed by automatic annotation (unreviewed entries).

Sub-pathway: N-acetyl-alpha-D-glucosamine 1-phosphate from alpha-D-glucosamine 6-phosphate (route I)
Step 1 of 2: glucosamine-phosphate N-acetyltransferase (EC 2.3.1.4). Genes: Gnpnat1 (MIOMAC_R14587, A0A7K5KH68)
  D-glucosamine 6-phosphate + acetyl-CoA = N-acetyl-D-glucosamine 6-phosphate + CoA + H(+) [RHEA:10292]
Step 2 of 2: phosphoacetylglucosamine mutase (EC 5.4.2.3). Genes: Pgm3 (MIOMAC_R01226, A0A7K5K664)
  N-acetyl-alpha-D-glucosamine 1-phosphate = N-acetyl-D-glucosamine 6-phosphate [RHEA:23804]

Sub-pathway: alpha-D-glucosamine 6-phosphate from D-fructose 6-phosphate
Step 1 of 1: glutamine--fructose-6-phosphate transaminase (isomerizing) (EC 2.6.1.16). Genes: Gfpt2 (MIOMAC_R13855, A0A7K5K601), Gfpt1 (MIOMAC_R04705, A0A7K5KBH0)
  D-fructose 6-phosphate + L-glutamine = D-glucosamine 6-phosphate + L-glutamate [RHEA:13237]
